One subsystem of EMBL GEMs Pseudoalteromonas prydzensis DSM 14232, a genome-scale metabolic model of Pseudoalteromonas prydzensis DSM 14232: 36 reactions and 25 genes.
The model file names no subsystems; reactions are grouped by the subsystem or pathway that their identifiers have in BiGG, VMH, KEGG or MetaCyc, so a group may be only a fragment of its pathway.

1. 3-deoxy -D-manno-octulosonic -acid 8-phosphate synthase, EC 2.5.1.55
   D-Arabinose 5-phosphate + H2O + Phosphoenolpyruvate → 3-Deoxy-D-manno-octulosonate 8-phosphate + Phosphate  (cytosol)
   Genes: WP_064668065.1

2. 3-deoxy-manno-octulosonate-8-phosphatase, EC 3.1.3.45
   H2O + 3-Deoxy-D-manno-octulosonate 8-phosphate → 3-Deoxy-D-manno-2-octulosonate + Phosphate  (cytosol)
   Genes: WP_064667822.1

3. 3-deoxy-manno-octulosonate cytidylyltransferase, EC 2.7.7.38
   CTP + 3-Deoxy-D-manno-2-octulosonate → CMP-3-deoxy-D-manno-octulosonate + Diphosphate  (cytosol)
   Genes: WP_064666144.1

4. 3-deoxy-D-manno-octulosonic acid transferase, EC 2.4.99.12
   CMP-3-deoxy-D-manno-octulosonate + 2,3,2'3'-Tetrakis(beta-hydroxymyristoyl)-D-glucosaminyl-1,6-beta-D-glucosamine 1,4'-bisphosphate → CMP + H+ + KDO-lipid IV(A)  (cytosol)
   Genes: WP_064668031.1

5. 3-deoxy-D-manno-octulosonic acid transferase, EC 2.4.99.13
   CMP-3-deoxy-D-manno-octulosonate + KDO-lipid IV(A) → CMP + H+ + KDO(2)-lipid IV(A)  (cytosol)
   Genes: WP_064668031.1

6. Endotoxin Synthesis (lauroyl transferase), EC 2.3.1.241
   Dodecanoyl-ACP (n-C12:0ACP) + KDO(2)-lipid IV(A) → Acyl carrier protein + KDO(2)-lipid IV(A) with laurate  (cytosol)
   Genes: WP_064667197.1

7. UDP-N-acetylglucosamine acyltransferase, EC 2.3.1.129
   (R)-3-Hydroxytetradecanoyl-[acyl-carrier protein] + UDP-N-acetyl-D-glucosamine ⇌ Acyl carrier protein + UDP-3-O-(3-hydroxytetradecanoyl)-N-acetylglucosamine  (cytosol)
   Genes: WP_064667589.1 or (WP_016707440.1 and WP_064667589.1)

8. UDP-3-O-acetylglucosamine deacetylase, EC 3.5.1.108
   H2O + UDP-3-O-(3-hydroxytetradecanoyl)-N-acetylglucosamine → Acetate + UDP-3-O-(3-hydroxytetradecanoyl)-D-glucosamine  (cytosol)
   Genes: WP_016709470.1

9. UDP-3-O-(3-hydroxymyristoyl)glucosamine acyltransferase, EC 2.3.1.191
   (R)-3-Hydroxytetradecanoyl-[acyl-carrier protein] + UDP-3-O-(3-hydroxytetradecanoyl)-D-glucosamine → Acyl carrier protein + H+ + UDP-2,3-bis(3-hydroxytetradecanoyl)glucosamine  (cytosol)
   Genes: WP_064667590.1

10. Lipid A disaccaride synthase, EC 2.4.1.182
   2,3-Bis(3-hydroxytetradecanoyl)-beta-D-glucosaminyl 1-phosphate + UDP-2,3-bis(3-hydroxytetradecanoyl)glucosamine → H+ + Lipid A Disaccharide + UDP  (cytosol)
   Genes: WP_064667582.1

11. Tetraacyldisaccharide 4'kinase, EC 2.7.1.130
   ATP + Lipid A Disaccharide → ADP + H+ + 2,3,2'3'-Tetrakis(beta-hydroxymyristoyl)-D-glucosaminyl-1,6-beta-D-glucosamine 1,4'-bisphosphate  (cytosol)
   Genes: WP_064666142.1

12. UDP-sugar hydrolase, EC 3.6.1.54
   H2O + UDP-2,3-bis(3-hydroxytetradecanoyl)glucosamine → 2 H+ + 2,3-Bis(3-hydroxytetradecanoyl)-beta-D-glucosaminyl 1-phosphate + UMP  (cytosol)
   Genes: WP_064665289.1 or WP_064665895.1 or WP_064666281.1

13. Endotoxin Synthesis (myristoyl transferase), EC 2.3.1.243
   KDO(2)-lipid IV(A) with laurate + Myristoyl-ACP (n-C14:0ACP) → Acyl carrier protein + KDO(2)-lipid (A)  (cytosol)

14. Heptosyltransferase I (LPS core synthesis), EC 2.4
   ADP-L-glycero-D-manno-heptose + KDO(2)-lipid (A) → ADP + H+ + Heptosyl-kdo2-lipidA  (cytosol)

15. Heptosyltransferase II (LPS core synthesis), EC 2
   ADP-L-glycero-D-manno-heptose + Heptosyl-kdo2-lipidA → ADP + H+ + Heptosyl-heptosyl-kdo2-lipidA  (cytosol)
   Genes: WP_064667987.1

16. Glucosyltransferase (LPS core synthesis) (glucosyl-(1->4Hep1)-heptosyl-(1->3)-heptosyl-(1->5)-kdo2-lipidA)
   Heptosyl-heptosyl-kdo2-lipidA + UDPglucose → H+ + UDP + Glucosyl-heptosyl-heptosyl-kdo2-lipidA  (cytosol)

17. Heptosyltransferase (LPS core synthesis) (heptosyl-(1->3Hep2)-glucosyl-(1->4Hep1)-heptosyl-(1->3)-heptosyl-(1->5)-kdo2-lipidA)
   ADP-L-glycero-D-manno-heptose + Glucosyl-heptosyl-heptosyl-kdo2-lipidA → ADP + H+ + Heptosyl-glucosyl-heptosyl-heptosyl-kdo2-lipidA  (cytosol)

18. Geobacter metallireucens modelified lipid A transport via ABC system (periplasm)
   ATP [cytosol] + H2O [cytosol] + Heptosyl-glucosyl-heptosyl-heptosyl-kdo2-lipidA [cytosol] → ADP [cytosol] + H+ [cytosol] + Phosphate [cytosol] + Heptosyl-glucosyl-heptosyl-heptosyl-kdo2-lipidA [periplasm]
   Genes: WP_064668496.1

19. 4-amino-4-deoxy-L-arabinotransferase (LPS lipid A modification, periplasmic face of membrane))
   Undecaprenyl phosphate-4-amino-4-deoxy-L-arabinose + Heptosyl-glucosyl-heptosyl-heptosyl-kdo2-lipidA → Undecaprenyl phosphate + 4-Amino-4-deoxy-L-arabinose modified core oligosaccharide lipid A (G. metallireducens, variant 1)  (periplasm)

20. G. metallireducens core lipid A transport via ABC system (periplasm to extracellular)
   ATP [cytosol] + H2O [cytosol] + 4-Amino-4-deoxy-L-arabinose modified core oligosaccharide lipid A (G. metallireducens, variant 1) [periplasm] → ADP [cytosol] + H+ [cytosol] + Phosphate [cytosol] + 4-Amino-4-deoxy-L-arabinose modified core oligosaccharide lipid A (G. metallireducens, variant 1) [extracellular space]

21. Undecaprenyl phosphate transport (cytoplasm to periplasm)
   Undecaprenyl phosphate [periplasm] → Undecaprenyl phosphate [cytosol]

22. Lipid A transport via ABC system (periplasm)
   ATP [cytosol] + H2O [cytosol] + KDO(2)-lipid (A) [cytosol] → ADP [cytosol] + H+ [cytosol] + Phosphate [cytosol] + KDO(2)-lipid (A) [periplasm]
   Genes: WP_064666141.1 or WP_064668496.1

23. Phosphoethanolamine transferase (c-C16:1)
   KDO(2)-lipid (A) + Phosphatidylethanolamine (dihexadec-9enoyl, n-C16:1) → 1,2-Diacyl-sn-glycerol (dihexadec-9-enoyl, n-C16:1) + Phosphoethanolamine KDO(2)-lipid (A)  (periplasm)
   Genes: WP_064667329.1

24. Phosphoethanolamine lipid A transport via vector (periplasm to extracellular)
   Phosphoethanolamine KDO(2)-lipid (A) [periplasm] → Phosphoethanolamine KDO(2)-lipid (A) [extracellular space]

25. Endotoxin Synthesis (palmitoleoyl ACP)
   Cis-hexadec-9-enoyl-[acyl-carrier protein] (n-C16:1) + KDO(2)-lipid IV(A) → Acyl carrier protein + KDO(2)-lipid IV(A) with palmitoleoyl  (cytosol)
   Genes: WP_064667197.1

26. Endotoxin Synthesis (myristoyl transferase)
   KDO(2)-lipid IV(A) with palmitoleoyl + Myristoyl-ACP (n-C14:0ACP) → Acyl carrier protein + Cold adapted KDO(2)-lipid (A)  (cytosol)

27. Lipid (cold) A transport via ABC system (periplasm)
   ATP [cytosol] + H2O [cytosol] + Cold adapted KDO(2)-lipid (A) [cytosol] → ADP [cytosol] + H+ [cytosol] + Phosphate [cytosol] + Cold adapted KDO(2)-lipid (A) [periplasm]
   Genes: WP_064666141.1

28. Cold lipid A transport via vector (periplasm to extracellular)
   Cold adapted KDO(2)-lipid (A) [periplasm] → Cold adapted KDO(2)-lipid (A) [extracellular space]

29. Sedoheptulose 7-phosphate isomerase, EC 5.3.1.28
   Sedoheptulose 7-phosphate → D-Glycero-D-manno-heptose 7-phosphate  (cytosol)
   Genes: WP_064665772.1 or WP_064667843.1 or WP_064668029.1

30. D-glycero-D-manno-heptose 7-phosphate kinase
   ATP + D-Glycero-D-manno-heptose 7-phosphate → ADP + D-Glycero-D-manno-heptose 1,7-bisphosphate + H+  (cytosol)
   Genes: WP_064668028.1

31. D-glycero-D-manno-heptose 1,7-bisphosphate phosphatase
   D-Glycero-D-manno-heptose 1,7-bisphosphate + H2O → D-Glycero-D-manno-heptose 1-phosphate + Phosphate  (cytosol)
   Genes: WP_064668025.1

32. D-glycero-D-manno-hepose 1-phosphate adenyltransferase, EC 2.7.7.70
   ATP + D-Glycero-D-manno-heptose 1-phosphate + H+ → ADP-D-glycero-D-manno-heptose + Diphosphate  (cytosol)
   Genes: WP_064668028.1

33. ADP-D-glycero-D-manno-heptose epimerase, EC 5.1.3.20
   ADP-D-glycero-D-manno-heptose → ADP-L-glycero-D-manno-heptose  (cytosol)

34. UDP-glucuronate C-4'' decarboxylase, EC 1.1.1.305
   NAD+ + UDP-D-glucuronate → CO2 + NADH + UDP-4-keto-pyranose  (cytosol)

35. UDP-4''-ketopentose:UDP-4-amino-4-deoxy-L-arabinose aminotransferase, EC 2.6.1.87
   L-Glutamate + UDP-4-keto-pyranose ⇌ 2-Oxoglutarate + Uridine 5''-diphospho-{beta}-4-deoxy-4-amino-L-arabinose  (cytosol)
   Genes: WP_064666524.1 or WP_064668747.1

36. Transport (cytoplasm to periplasm)
   Undecaprenyl phosphate-4-amino-4-deoxy-L-arabinose [cytosol] → Undecaprenyl phosphate-4-amino-4-deoxy-L-arabinose [periplasm]

Genes: WP_064667197.1, WP_064668496.1, WP_064668028.1, WP_064668025.1, WP_064667987.1, WP_064666144.1, WP_064667822.1, WP_064668065.1, WP_064666141.1, WP_064667582.1, WP_064668031.1, WP_064667329.1, WP_064665772.1, WP_064667843.1, WP_064668029.1, WP_064666142.1, WP_064667590.1, WP_064667589.1, WP_016707440.1, WP_064666524.1, WP_064668747.1, WP_016709470.1, WP_064665289.1, WP_064665895.1, WP_064666281.1

Subsystem: Lipopolysaccharide Biosynthesis / Recycling